Pentose phosphate pathway in Saccharophagus degradans 2-40

Genome GCF_000013665.1 (Gammaproteobacteria); 7 of 8 orthologous groups present.

- Zwf, Glucose-6-phosphate dehydrogenase (COG0364; EC 1.1.1.49): SDE_RS07230 (WP_011467862.1, 491 aa)
  D-glucose 6-phosphate + NADP(+) = 6-phospho-D-glucono-1,5-lactone + NADPH + H(+)
- Gnd, 6-phosphogluconate dehydrogenase (COG0362; EC 1.1.1.44): SDE_RS03400 (WP_011467118.1, 484 aa)
  6-phospho-D-gluconate + NADP(+) = D-ribulose 5-phosphate + CO2 + NADPH
- Rpe, Ribulose-5-phosphate 3-epimerase (COG0036; EC 5.1.3.1): SDE_RS03965 (WP_011467229.1, 228 aa)
  D-ribulose 5-phosphate = D-xylulose 5-phosphate
- RpiA, Ribose 5-phosphate isomerase A (COG0120; EC 5.3.1.6): SDE_RS17715 (WP_011469858.1, 226 aa)
  aldehydo-D-ribose 5-phosphate = D-ribulose 5-phosphate
- RpiB, Ribose 5-phosphate isomerase B (COG0698; EC 5.3.1.6): SDE_RS03285 (WP_011467097.1, 212 aa)
  aldehydo-D-ribose 5-phosphate = D-ribulose 5-phosphate
- TktA, Transketolase (COG0021; EC 2.2.1.1): SDE_RS02575 (WP_011466957.1, 667 aa)
  D-sedoheptulose 7-phosphate + D-glyceraldehyde 3-phosphate = aldehydo-D-ribose 5-phosphate + D-xylulose 5-phosphate
- TalB, Transaldolase (COG0176; EC 2.2.1.2): SDE_RS04110 (WP_011467258.1, 318 aa), SDE_RS07775 (WP_011467967.1, 310 aa)
  D-sedoheptulose 7-phosphate + D-glyceraldehyde 3-phosphate = D-erythrose 4-phosphate + beta-D-fructose 6-phosphate
Not found in this genome: Pgl (COG0363)
